# Chloroalkane and chloroalkene degradation - Streptomyces microflavus
KEGG pathway sfi00625
Organism: Streptomyces microflavus (Prokaryotes > Bacteria > Actinomycetota > Streptomyces)
The steps and any description are KEGG's general ones. This genome's genes are matched to them by orthology.
Class: Metabolism > Xenobiotics biodegradation and metabolism

## Reactions
* Chloroacetaldehyde => Chloroacetic acid. Chloroacetaldehyde + NAD+ + H2O <=> Chloroacetic acid + NADH + H+ (R05286, EC 1.2.1.3). Catalysed by aldehyde dehydrogenase (NAD+): SFUL_976, SFUL_3082, SFUL_1239, SFUL_2957, SFUL_4716, SFUL_1909.
* Chloroacetic acid => Glycolate. Chloroacetic acid + H2O <=> Glycolate + Hydrochloric acid (R05287, EC 3.8.1.2). Catalysed by 2-haloacid dehalogenase: SFUL_6003.
* trans-3-Chloro-2-propene-1-ol => trans-3-Chloroallyl aldehyde. trans-3-Chloro-2-propene-1-ol + NAD+ <=> trans-3-Chloroallyl aldehyde + NADH + H+ (R05233, EC 1.1.1.1). Catalysed by S-(hydroxymethyl)glutathione dehydrogenase / alcohol dehydrogenase: SFUL_1884, SFUL_1238; alcohol dehydrogenase, propanol-preferring: SFUL_488.
* trans-3-Chloroallyl aldehyde => trans-3-Chloroacrylic acid. trans-3-Chloroallyl aldehyde + H2O <=> trans-3-Chloroacrylic acid + 2 H+ (R05237, EC 1.2.1.3). Catalysed by aldehyde dehydrogenase (NAD+): SFUL_976, SFUL_3082, SFUL_1239, SFUL_2957, SFUL_4716, SFUL_1909.
* cis-3-Chloro-2-propene-1-ol => cis-3-Chloroallyl aldehyde. cis-3-Chloro-2-propene-1-ol + NAD+ <=> cis-3-Chloroallyl aldehyde + NADH + H+ (R05234, EC 1.1.1.1). Catalysed by S-(hydroxymethyl)glutathione dehydrogenase / alcohol dehydrogenase: SFUL_1884, SFUL_1238; alcohol dehydrogenase, propanol-preferring: SFUL_488.
* cis-3-Chloroallyl aldehyde => cis-3-Chloroacrylic acid. cis-3-Chloroallyl aldehyde + H2O <=> cis-3-Chloroacrylic acid + 2 H+ (R05238, EC 1.2.1.3). Catalysed by aldehyde dehydrogenase (NAD+): SFUL_976, SFUL_3082, SFUL_1239, SFUL_2957, SFUL_4716, SFUL_1909.
